RNA polymerase - Elaeis guineensis (African oil palm)
KEGG pathway egu03020
Organism: Elaeis guineensis (African oil palm) (Eukaryotes > Plants > Monocots > Palm family)
Projected from a reference pathway through KEGG orthologs, so not all of it need apply to this organism.
Class: Genetic Information Processing > Transcription

Genes:
* rpoB (12079461): RNA polymerase beta subunit [K03043; EC 2.7.7.6]
* rpoC2 (12079459): RNA polymerase beta' subunit [K03046; EC 2.7.7.6]
* rpoC1 (12079460): RNA polymerase beta subunit [K03046; EC 2.7.7.6]
* rpoA (12079509): RNA polymerase alpha subunit [K03040; EC 2.7.7.6]
* 105044174: LOW QUALITY PROTEIN: DNA-directed RNA polymerase II subunit RPB2 [K03010; EC 2.7.7.6]
* 105055141: DNA-directed RNA polymerase II subunit RPB1 [K03006; EC 2.7.7.6]
* 105059668: DNA-directed RNA polymerase II subunit RPB1 [K03006; EC 2.7.7.6]
* 105060985: DNA-directed RNA polymerases II, IV and V subunit 3 isoform X1 [K03011]
* 105034621: DNA-directed RNA polymerases II, IV and V subunit 11-like [K03008]
* 105053143: DNA-directed RNA polymerases II, IV and V subunit 11 isoform X1 [K03008]
* 105058909: DNA-directed RNA polymerase II subunit 4 [K03012]
* 105060763: DNA-directed RNA polymerases IV and V subunit 4 [K03012]
* 105054705: DNA-directed RNA polymerase II subunit RPB7 [K03015]
* 105059347: DNA-directed RNA polymerase II subunit RPB7 [K03015]
* 105045041: DNA-directed RNA polymerases II, IV and V subunit 9A [K03017]
* 105052594: DNA-directed RNA polymerases II, IV and V subunit 9A [K03017]
* 105054337: DNA-directed RNA polymerases II, IV and V subunit 9A [K03017]
* 105056699: DNA-directed RNA polymerases II, IV and V subunit 9A [K03017]
* 140852427: DNA-directed RNA polymerases II, IV and V subunit 9A-like [K03017]
* 140858108: DNA-directed RNA polymerases II, IV and V subunit 9A-like [K03017]
* 105032868: DNA-directed RNA polymerase III subunit 2 isoform X1 [K03021; EC 2.7.7.6]
* 105034397: DNA-directed RNA polymerase III subunit 1 [K03018; EC 2.7.7.6]
* 105035955: uncharacterized protein [K03020]
* 105060524: uncharacterized protein [K03027]
* 105047342: uncharacterized protein [K03023]
* 105039834: uncharacterized protein isoform X3 [K03026]
* 105049821: uncharacterized protein isoform X1 [K03026]
* 105033435: uncharacterized protein isoform X1 [K14721]
* 105049691: uncharacterized protein [K03025]
* 140851037: uncharacterized protein [K03025]
* 105042233: uncharacterized protein [K03024]
* 105042463: uncharacterized protein isoform X1 [K03022]
* 114914138: uncharacterized protein [K03019]
* 105042819: LOW QUALITY PROTEIN: DNA-directed RNA polymerase I subunit 2 [K03002; EC 2.7.7.6]
* 105045571: DNA-directed RNA polymerase I subunit 1 [K02999; EC 2.7.7.6]
* 105041081: DNA-directed RNA polymerase I subunit RPA12 [K03000]
* 105058035: DNA-directed RNA polymerase I subunit RPA12 isoform X1 [K03000]
* 105056654: DNA-directed RNA polymerase I subunit rpa49 [K03005]
* 105045456: DNA-directed RNA polymerases II and IV subunit 5A isoform X2 [K03013]
* 105045524: DNA-directed RNA polymerases II and IV subunit 5A [K03013]
* 105045542: DNA-directed RNA polymerase V subunit 5A isoform X1 [K03013]
* 105050256: DNA-directed RNA polymerases II and IV subunit 5A [K03013]
* 105051377: DNA-directed RNA polymerases II and IV subunit 5A [K03013]
* 105043406: DNA-directed RNA polymerases II, IV and V subunit 6A [K03014]
* 105059413: DNA-directed RNA polymerases II, IV and V subunit 6A isoform X1 [K03014]
* 105060651: DNA-directed RNA polymerases II, IV and V subunit 8B [K03016]
* 105042794: DNA-directed RNA polymerases II, IV and V subunit 12 [K03009]
* 109506288: DNA-directed RNA polymerase subunit 10-like protein [K03007]
* 105043379: LOW QUALITY PROTEIN: DNA-directed RNA polymerase IV subunit 1 [K16250; EC 2.7.7.6]
* 105053022: LOW QUALITY PROTEIN: DNA-directed RNA polymerase V subunit 1 [K16251; EC 2.7.7.6]
* 105056538: DNA-directed RNA polymerases IV and V subunit 2 [K16252; EC 2.7.7.6]
* 105042169: DNA-directed RNA polymerase V subunit 7 [K16253]
